# Sulfur relay system - Drosophila erecta
KEGG pathway der04122
Organism: Drosophila erecta (Eukaryotes > Animals > Insects > Diptera)
Genes are placed on KEGG's reference pathway by orthology. The organism may not use every step.
Class: Genetic Information Processing > Folding, sorting and degradation

Interactions and regulation (reference wiring, genes placed by orthology):
* Key: -> activation, -| inhibition, => induced expression, =| repressed expression, --- binding, -+- dissociation, ..> indirect effect, -/- lost interaction, ... state change.
* Ctu1 -> Ctu2
* 6541538 [iscS] -> Uba4
* Urm1 -> Uba4
* Mocs2B --- Uba4; Mocs2A

Genes:
* 6541538: probable cysteine desulfurase, mitochondrial [K04487; EC 2.8.1.7]
* Urm1 (6544124): ubiquitin-related modifier 1 homolog [K12161]
* Uba4 (6541711): adenylyltransferase and sulfurtransferase MOCS3 [K11996; EC 2.7.7.80, 2.8.1.11]
* Ctu1 (6541054): cytoplasmic tRNA 2-thiolation protein 1 [K14168; EC 2.7.7.-]
* Ctu2 (6549283): cytoplasmic tRNA 2-thiolation protein 2 isoform X1 [K14169]
* Mocs2A (6555339): molybdopterin synthase sulfur carrier subunit [K21232]
* Mocs2B (6555340): molybdopterin synthase catalytic subunit [K03635; EC 2.8.1.12]
